Proteasomal Pup-dependent pathway in Nocardioides marmotae

Class: Protein degradation. Proteins placed by automatic annotation (unreviewed entries).

Other members. Genes: pafA (GGQ22_05325, A0A6I3IZF6), prcB (GGQ22_05335, A0A6I3J840), pup (GGQ22_05340, A0A6I3J9I6), prcA (GGQ22_05330, A0A6I3J9U7)
